MapMan bin: Protein biosynthesis > ribosome biogenesis > large ribosomal subunit (LSU) > LSU processome > 60S ribosomal subunit cytoplasmic maturation > maturation factor (GDP1)
Species: Marchantia polymorpha
Database: MapMan bin assignment (PLAZA 5.0)
Identifier: 17.1.2.2.3.7
Parent bin: Protein biosynthesis > ribosome biogenesis > large ribosomal subunit (LSU) > LSU processome > 60S ribosomal subunit cytoplasmic maturation

Genes assigned to this bin (1):
- Mapoly0090s0083
